Glyoxylate and dicarboxylate metabolism - Mycoplasmopsis gallopavonis
KEGG pathway mgal00630
Organism: Mycoplasmopsis gallopavonis (Prokaryotes > Bacteria > Mycoplasmatota > Mycoplasmopsis)
Derived from the reference map by orthology, which does not show that the pathway is active here.
Class: Metabolism > Carbohydrate metabolism

Reactions:
  Glycine => L-Serine. 5,10-Methylenetetrahydrofolate + Glycine + H2O <=> Tetrahydrofolate + L-Serine (R00945, EC 2.1.2.1). Catalysed by glycine hydroxymethyltransferase: MCYN0465 (NCTC10186_00211).
